# Homologous recombination - Usitatibacter rugosus
KEGG pathway uru03440
Organism: Usitatibacter rugosus (Prokaryotes > Bacteria > Betaproteobacteria > Usitatibacter)
Projected from a reference pathway through KEGG orthologs, so not all of it need apply to this organism.
Class: Genetic Information Processing > Replication and repair

[Genes]
  recJ (DSM104443_02560): Single-stranded-DNA-specific exonuclease RecJ [K07462; EC 3.1.-.-]
  ssb (DSM104443_03613): Single-stranded DNA-binding protein [K03111]
  recO (DSM104443_02377): DNA repair protein RecO [K03584]
  recR (DSM104443_01498): Recombination protein RecR [K06187]
  recA (DSM104443_01445): Protein RecA [K03553]
  polA_1 (DSM104443_00156): DNA polymerase I [K02335; EC 2.7.7.7]
  ruvA (DSM104443_01353): Holliday junction ATP-dependent DNA helicase RuvA [K03550]
  ruvB_1 (DSM104443_01354): Holliday junction ATP-dependent DNA helicase RuvB [K03551; EC 5.6.2.4]
  ruvC (DSM104443_01352): Crossover junction endodeoxyribonuclease RuvC [K01159; EC 3.1.21.10]
  recG (DSM104443_00097): ATP-dependent DNA helicase RecG [K03655; EC 5.6.2.4]
  dnaE (DSM104443_01400): DNA polymerase III subunit alpha [K02337; EC 2.7.7.7]
  dnaN (DSM104443_00002): Beta sliding clamp [K02338; EC 2.7.7.7]
  ruvB_2 (DSM104443_01496): Holliday junction ATP-dependent DNA helicase RuvB [K02343; EC 2.7.7.7]
  DSM104443_00147: hypothetical protein [K02340; EC 2.7.7.7]
  holB (DSM104443_02190): DNA polymerase III subunit delta' [K02341; EC 2.7.7.7]
  dnaQ (DSM104443_02728): DNA polymerase III subunit epsilon [K02342; EC 2.7.7.7]
  dinG (DSM104443_02985): 3'-5' exonuclease DinG [K02342; EC 2.7.7.7]
  holC (DSM104443_01482): DNA polymerase III subunit chi [K02339; EC 2.7.7.7]
  priA (DSM104443_04243): Primosomal protein N' [K04066; EC 5.6.2.4]
  priB (DSM104443_02768): Primosomal replication protein N [K02686]
